MapMan bin: Protein homeostasis > ubiquitin-proteasome system > ubiquitin-fold protein conjugation > ubiquitin conjugation (ubiquitylation) > ubiquitin-ligase E3 activities > RING-domain E3 ligase activities > RING-H2-class ligase activities > ubiquitin protein ligase (BRH)
Species: Manihot esculenta
Database: MapMan bin assignment (MapMan store resource 540)
Identifier: 19.2.2.1.4.3.3.8
Parent bin: Protein homeostasis > ubiquitin-proteasome system > ubiquitin-fold protein conjugation > ubiquitin conjugation (ubiquitylation) > ubiquitin-ligase E3 activities > RING-domain E3 ligase activities > RING-H2-class ligase activities

Genes assigned to this bin (4):
LOC110608523 LOC110614883 LOC110621322 LOC110622306
